EMBL GEMs Hymenobacter daecheongensis DSM 21074: Folate biosynthesis
Organism: Hymenobacter daecheongensis DSM 21074
3 reactions and 3 genes.
The model file names no subsystems; reactions are grouped by the subsystem or pathway that their identifiers have in BiGG, VMH, KEGG or MetaCyc, so a group may be only a fragment of its pathway.

- Dihydroneopterin -> Glycolaldehyde + 2 Amino 4 hydroxy 6 hydroxymethyl 7 8 dihydropteridine in the cytosol. Dihydroneopterin aldolase, encoded by WP_073106416.1.
- 4-Aminobenzoate + 2 Amino 4 hydroxy 6 hydroxymethyl 7 8 dihydropteridine -> Dihydropteroate + H2O in the cytosol. Dihydropteroate synthase, encoded by WP_073110722.1.
- Chorismate + Ammonium -> 4-amino-4-deoxychorismate + H2O in the cytosol. PABB (EC 2.6.1.85), encoded by WP_084539004.1.

Genes: WP_073106416.1, WP_073110722.1, WP_084539004.1